Organism: Petunia axillaris
Source: PlantRegMap (part 1 of 3)
Method: promoter scan with the factor's binding motif, no further support

Genes with the motif in their promoter (2643):
Peaxi162Scf00253g01319, Peaxi162Scf00151g00820, Peaxi162Scf00025g00263, Peaxi162Scf00390g00722, Peaxi162Scf00126g00115, Peaxi162Scf00177g00065, Peaxi162Scf00160g01620, Peaxi162Scf00045g01323, Peaxi162Scf00023g00112, Peaxi162Scf00461g01116, Peaxi162Scf01164g00128, Peaxi162Scf00188g01019, Peaxi162Scf00465g00820, Peaxi162Scf00045g00024, Peaxi162Scf00498g00525, Peaxi162Scf01089g00016, Peaxi162Scf00236g00081, Peaxi162Scf00359g10124, Peaxi162Scf00818g00118, Peaxi162Scf00883g00078, Peaxi162Scf01826g00015, Peaxi162Scf00056g00012, Peaxi162Scf00589g00417, Peaxi162Scf00366g00630, Peaxi162Scf00083g00914,
Peaxi162Scf00493g00316, Peaxi162Scf00959g00014, Peaxi162Scf00111g00137, Peaxi162Scf00011g00029, Peaxi162Scf00130g00831, Peaxi162Scf00271g00833, Peaxi162Scf00378g00417, Peaxi162Scf00938t00012, Peaxi162Scf00780g00005, Peaxi162Scf01092g00126, Peaxi162Scf00195g00099, Peaxi162Scf00009g00521, Peaxi162Scf00026g03113, Peaxi162Scf00019g02120, Peaxi162Scf00064g00135, Peaxi162Scf00072g00089, Peaxi162Scf00175g00020, Peaxi162Scf00301g00615, Peaxi162Scf00663g00010, Peaxi162Scf00012g02522, Peaxi162Scf00818g00531, Peaxi162Scf00501g00035, Peaxi162Scf00347g00071, Peaxi162Scf00342t00521, Peaxi162Scf00328g00015,
Peaxi162Scf00314g00627, Peaxi162Scf00809g00423, Peaxi162Scf00128g00930, Peaxi162Scf00115g00135, Peaxi162Scf01969g00020, Peaxi162Scf01042g00111, Peaxi162Scf00011g00742, Peaxi162Scf00346g00112, Peaxi162Scf00036g02124, Peaxi162Scf00139g01321, Peaxi162Scf01067g00112, Peaxi162Scf00122g00723, Peaxi162Scf00249g00062, Peaxi162Scf00393g01011, Peaxi162Scf00173g00520, Peaxi162Scf00033g00251, Peaxi162Scf00385g00411, Peaxi162Scf00140g01220, Peaxi162Scf00096g00189, Peaxi162Scf00015g00639, Peaxi162Scf00266g00081, Peaxi162Scf00033g01611, Peaxi162Scf00912g00144, Peaxi162Scf00564g00517, Peaxi162Scf00451g00046,
Peaxi162Scf00038g02414, Peaxi162Scf00386g00110, Peaxi162Scf00611g00017, Peaxi162Scf00237g01814, Peaxi162Scf01149g00113, Peaxi162Scf01227g00036, Peaxi162Scf00271g00048, Peaxi162Scf00095g01016, Peaxi162Scf00744g00019, Peaxi162Scf00445g00011, Peaxi162Scf00420g00847, Peaxi162Scf00152g00723, Peaxi162Scf00015g00128, Peaxi162Scf00740g00238, Peaxi162Scf00016g00244, Peaxi162Scf00402g00013, Peaxi162Scf00017g00614, Peaxi162Scf00445g00105, Peaxi162Scf00021g00524, Peaxi162Scf00310g00615, Peaxi162Scf00783g00018, Peaxi162Scf00045g00131, Peaxi162Scf00342t00511, Peaxi162Scf00599g00009, Peaxi162Scf01216g00047,
Peaxi162Scf00400g00105, Peaxi162Scf00309g00812, Peaxi162Scf00286t00002, Peaxi162Scf00481g00052, Peaxi162Scf01310g00032, Peaxi162Scf00000g02517, Peaxi162Scf00078g00733, Peaxi162Scf00450g00125, Peaxi162Scf00015g00942, Peaxi162Scf00114g00812, Peaxi162Scf00235g00064, Peaxi162Scf00086g00432, Peaxi162Scf00516g00039, Peaxi162Scf00195g01214, Peaxi162Scf00015g02810, Peaxi162Scf00371g01024, Peaxi162Scf00062g00165, Peaxi162Scf00173g00054, Peaxi162Scf00392g00517, Peaxi162Scf74945g00001, Peaxi162Scf00918g00026, Peaxi162Scf00140g00066, Peaxi162Scf01424g00013, Peaxi162Scf00585g00061, Peaxi162Scf00111g00222,
Peaxi162Scf00064g01822, Peaxi162Scf00755g00012, Peaxi162Scf00121g00106, Peaxi162Scf00399g00810, Peaxi162Scf00361g00712, Peaxi162Scf00034g02718, Peaxi162Scf00073g01730, Peaxi162Scf00201g00422, Peaxi162Scf00073g00057, Peaxi162Scf00177g00512, Peaxi162Scf00527g00311, Peaxi162Scf00297g00082, Peaxi162Scf01256g00011, Peaxi162Scf00229g01114, Peaxi162Scf01013g00226, Peaxi162Scf00853g00016, Peaxi162Scf00038g00204, Peaxi162Scf00136g01811, Peaxi162Scf00055g00202, Peaxi162Scf00192g00217, Peaxi162Scf00089g01844, Peaxi162Scf00365g00618, Peaxi162Scf00198g00217, Peaxi162Scf00815g00357, Peaxi162Scf01287g00012,
Peaxi162Scf00385g01231, Peaxi162Scf00377g00074, Peaxi162Scf00001g00402, Peaxi162Scf00257g00046, Peaxi162Scf01006g00315, Peaxi162Scf00230g00143, Peaxi162Scf00146g00517, Peaxi162Scf00739g00320, Peaxi162Scf00837g00517, Peaxi162Scf00652g00215, Peaxi162Scf01149g00213, Peaxi162Scf00906g00226, Peaxi162Scf00014g00062, Peaxi162Scf00194g00934, Peaxi162Scf00381g00038, Peaxi162Scf00075g01420, Peaxi162Scf00209g00130, Peaxi162Scf00194t00061, Peaxi162Scf00264g00089, Peaxi162Scf00189g00510, Peaxi162Scf00065g01533, Peaxi162Scf00424g00032, Peaxi162Scf00027g02615, Peaxi162Scf00074g00056, Peaxi162Scf00342t00057,
Peaxi162Scf00001g00523, Peaxi162Scf00117g01735, Peaxi162Scf00442g00622, Peaxi162Scf00166g00641, Peaxi162Scf00801g00712, Peaxi162Scf02256g00001, Peaxi162Scf00752g00054, Peaxi162Scf00299g00636, Peaxi162Scf00109g00118, Peaxi162Scf00021g01312, Peaxi162Scf00231g01116, Peaxi162Scf00366g00029, Peaxi162Scf00130g00923, Peaxi162Scf00200g00051, Peaxi162Scf00089g01422, Peaxi162Scf00795t00021, Peaxi162Scf00550g00052, Peaxi162Scf00268g01017, Peaxi162Scf00581g00021, Peaxi162Scf00017g00319, Peaxi162Scf00011g00014, Peaxi162Scf00515g00521, Peaxi162Scf00763g00229, Peaxi162Scf00156g00620, Peaxi162Scf00347g00821,
Peaxi162Scf00227g00720, Peaxi162Scf00029g02523, Peaxi162Scf00310g00525, Peaxi162Scf00563g00007, Peaxi162Scf00691g00215, Peaxi162Scf00442g00711, Peaxi162Scf00175g00036, Peaxi162Scf00076g00920, Peaxi162Scf00596g00081, Peaxi162Scf00647g00014, Peaxi162Scf00038g01525, Peaxi162Scf00013g00098, Peaxi162Scf00013g00084, Peaxi162Scf00049g02512, Peaxi162Scf00030g02412, Peaxi162Scf00006g00402, Peaxi162Scf00127g00127, Peaxi162Scf00021g01519, Peaxi162Scf00946g00028, Peaxi162Scf00067g01926, Peaxi162Scf00152g00734, Peaxi162Scf00076g00422, Peaxi162Scf00015g00308, Peaxi162Scf00527g00063, Peaxi162Scf00119g00710,
Peaxi162Scf00209g00714, Peaxi162Scf00711g00414, Peaxi162Scf00159g00034, Peaxi162Scf00357g00013, Peaxi162Scf00362g00940, Peaxi162Scf00003g00245, Peaxi162Scf00016g02336, Peaxi162Scf01175g00017, Peaxi162Scf00004g02222, Peaxi162Scf00016g00146, Peaxi162Scf01156g00005, Peaxi162Scf00498g00727, Peaxi162Scf00776g00227, Peaxi162Scf00420g00738, Peaxi162Scf00096g00084, Peaxi162Scf00282g00133, Peaxi162Scf00362g11100, Peaxi162Scf00477g00214, Peaxi162Scf00876g00446, Peaxi162Scf28252g00005, Peaxi162Scf00001g00026, Peaxi162Scf00085g00045, Peaxi162Scf01280g00024, Peaxi162Scf00894g00027, Peaxi162Scf00062g01417,
Peaxi162Scf03779g00016, Peaxi162Scf00149g00222, Peaxi162Scf00780g00043, Peaxi162Scf00029g02812, Peaxi162Scf03393g00016, Peaxi162Scf00687g00048, Peaxi162Scf00449g00043, Peaxi162Scf00398g00018, Peaxi162Scf00370g00066, Peaxi162Scf00710g00052, Peaxi162Scf00342g00036, Peaxi162Scf00429g00211, Peaxi162Scf00047g00229, Peaxi162Scf00194g00937, Peaxi162Scf00434g00066, Peaxi162Scf00546g00007, Peaxi162Scf00057g00024, Peaxi162Scf00197g00052, Peaxi162Scf01447t00001, Peaxi162Scf00699g00323, Peaxi162Scf00062g00201, Peaxi162Scf00037g00031, Peaxi162Scf00470g00048, Peaxi162Scf00297g01121, Peaxi162Scf00450g00127,
Peaxi162Scf00595g00424, Peaxi162Scf00171g00619, Peaxi162Scf00959g00414, Peaxi162Scf00975g00005, Peaxi162Scf00439g00049, Peaxi162Scf00015g02110, Peaxi162Scf00016t00221, Peaxi162Scf00006g00099, Peaxi162Scf00538g00314, Peaxi162Scf00460g00089, Peaxi162Scf00324g00227, Peaxi162Scf00376g00210, Peaxi162Scf00780g00014, Peaxi162Scf01015g00113, Peaxi162Scf00460t00031, Peaxi162Scf00680g00634, Peaxi162Scf01419g00003, Peaxi162Scf00475g00114, Peaxi162Scf01312g00057, Peaxi162Scf00347g00041, Peaxi162Scf00037g00333, Peaxi162Scf00595g00415, Peaxi162Scf01184g00133, Peaxi162Scf01607g00116, Peaxi162Scf00078g00352,
Peaxi162Scf00116g01621, Peaxi162Scf00689g00547, Peaxi162Scf00076g01048, Peaxi162Scf00398g00720, Peaxi162Scf00199g00923, Peaxi162Scf01181g00019, Peaxi162Scf00023g01024, Peaxi162Scf00953g00216, Peaxi162Scf00860g00047, Peaxi162Scf00090g02114, Peaxi162Scf76275g00001, Peaxi162Scf00019t00281, Peaxi162Scf00177g00417, Peaxi162Scf00699g00520, Peaxi162Scf00101g01011, Peaxi162Scf00105g01427, Peaxi162Scf00647g00324, Peaxi162Scf00396g00136, Peaxi162Scf00753g00012, Peaxi162Scf00775g00022, Peaxi162Scf00020g00152, Peaxi162Scf00362g00132, Peaxi162Scf00025g00138, Peaxi162Scf00038g02335, Peaxi162Scf00145g01313,
Peaxi162Scf00763g00046, Peaxi162Scf00342t00520, Peaxi162Scf00194g01055, Peaxi162Scf00929g00412, Peaxi162Scf00700g00426, Peaxi162Scf00007g02858, Peaxi162Scf00128g01137, Peaxi162Scf00549g00113, Peaxi162Scf00564g00614, Peaxi162Scf00011g00092, Peaxi162Scf00058g02410, Peaxi162Scf00156g00311, Peaxi162Scf00764g00211, Peaxi162Scf00374g00033, Peaxi162Scf00360g00097, Peaxi162Scf00321g00008, Peaxi162Scf00408g00712, Peaxi162Scf00237g00061, Peaxi162Scf00011g00738, Peaxi162Scf00481g00322, Peaxi162Scf00410g00019, Peaxi162Scf00000g00812, Peaxi162Scf00206g00063, Peaxi162Scf00177g00063, Peaxi162Scf01070g00124,
Peaxi162Scf00140g00310, Peaxi162Scf00011g00941, Peaxi162Scf00065g01031, Peaxi162Scf00016g00621, Peaxi162Scf00137g00124, Peaxi162Scf00045g00328, Peaxi162Scf00111g01468, Peaxi162Scf00016g02249, Peaxi162Scf00461g00116, Peaxi162Scf00783g00321, Peaxi162Scf00269g01617, Peaxi162Scf00670g00348, Peaxi162Scf00016g03341, Peaxi162Scf00111g00823, Peaxi162Scf00025g02322, Peaxi162Scf00080g00117, Peaxi162Scf00207g00640, Peaxi162Scf00377g00829, Peaxi162Scf00486g00310, Peaxi162Scf00944g00143, Peaxi162Scf00329g00939, Peaxi162Scf00020g02131, Peaxi162Scf00004g02629, Peaxi162Scf00525g00411, Peaxi162Scf00010g00351,
Peaxi162Scf00008g03911, Peaxi162Scf00288g01211, Peaxi162Scf00038g02533, Peaxi162Scf00942g00021, Peaxi162Scf00108g01317, Peaxi162Scf00160g01745, Peaxi162Scf00139g00713, Peaxi162Scf00827g00032, Peaxi162Scf00342g01215, Peaxi162Scf00045g00729, Peaxi162Scf00179g00119, Peaxi162Scf00595g00310, Peaxi162Scf00049g02513, Peaxi162Scf00490g00311, Peaxi162Scf00045g00031, Peaxi162Scf00170g00122, Peaxi162Scf00050g00628, Peaxi162Scf00194g00519, Peaxi162Scf00816g00023, Peaxi162Scf00569g00016, Peaxi162Scf00025g00152, Peaxi162Scf00597g00826, Peaxi162Scf00012g00206, Peaxi162Scf00342t00530, Peaxi162Scf00232g00076,
Peaxi162Scf00559g00213, Peaxi162Scf00479g00435, Peaxi162Scf00480g00813, Peaxi162Scf00860g00429, Peaxi162Scf00151g00610, Peaxi162Scf00106g00224, Peaxi162Scf00897g00114, Peaxi162Scf01254g00031, Peaxi162Scf00549g00022, Peaxi162Scf00015g00145, Peaxi162Scf00345g00027, Peaxi162Scf00412g00086, Peaxi162Scf00357g00065, Peaxi162Scf00175g00125, Peaxi162Scf00647g00319, Peaxi162Scf00020g00194, Peaxi162Scf00135g01413, Peaxi162Scf00065g00099, Peaxi162Scf00442g00523, Peaxi162Scf00295g00014, Peaxi162Scf00322g00914, Peaxi162Scf00016g01636, Peaxi162Scf00092g01013, Peaxi162Scf00009g01816, Peaxi162Scf00635g00621,
Peaxi162Scf00071g00728, Peaxi162Scf00314g00625, Peaxi162Scf00375g00035, Peaxi162Scf00080g01212, Peaxi162Scf00692g00520, Peaxi162Scf00025g00153, Peaxi162Scf00832g00324, Peaxi162Scf00159g01651, Peaxi162Scf00259g00710, Peaxi162Scf00337g00625, Peaxi162Scf00553g00627, Peaxi162Scf00993g00338, Peaxi162Scf01343g00112, Peaxi162Scf00132g00062, Peaxi162Scf00976g00029, Peaxi162Scf00166g00932, Peaxi162Scf01026g00217, Peaxi162Scf00584g00015, Peaxi162Scf00477g00055, Peaxi162Scf00784g00035, Peaxi162Scf00546g00118, Peaxi162Scf00067g01920, Peaxi162Scf00171g00427, Peaxi162Scf00683g00146, Peaxi162Scf01060t00001,
Peaxi162Scf00073g00038, Peaxi162Scf00700g00062, Peaxi162Scf00331g00003, Peaxi162Scf01247g00110, Peaxi162Scf00377g00210, Peaxi162Scf00690g00213, Peaxi162Scf00553g00220, Peaxi162Scf00452g00844, Peaxi162Scf00013g01122, Peaxi162Scf00074g01135, Peaxi162Scf00274g00732, Peaxi162Scf00342t00515, Peaxi162Scf00004g03211, Peaxi162Scf00214g01313, Peaxi162Scf00029g03213, Peaxi162Scf00789g00530, Peaxi162Scf00122g02013, Peaxi162Scf00475g00024, Peaxi162Scf00314g00235, Peaxi162Scf00732g00317, Peaxi162Scf00096g00052, Peaxi162Scf00084g00314, Peaxi162Scf00342t00046, Peaxi162Scf00799g00516, Peaxi162Scf00089g00334,
Peaxi162Scf00004g03812, Peaxi162Scf00825g00122, Peaxi162Scf00692g00414, Peaxi162Scf00228g00059, Peaxi162Scf00559g00315, Peaxi162Scf00169g00159, Peaxi162Scf00164g00010, Peaxi162Scf01058g00001, Peaxi162Scf00424g00813, Peaxi162Scf00684g00327, Peaxi162Scf00939g00215, Peaxi162Scf00286g00018, Peaxi162Scf00075g01320, Peaxi162Scf01677g00006, Peaxi162Scf00102g01512, Peaxi162Scf01397g00001, Peaxi162Scf00009g00162, Peaxi162Scf00439g00091, Peaxi162Scf00192g01018, Peaxi162Scf00017g01518, Peaxi162Scf00732g00142, Peaxi162Scf01216g00030, Peaxi162Scf00128g01742, Peaxi162Scf00036g00321, Peaxi162Scf00386g00511,
Peaxi162Scf00129g00742, Peaxi162Scf00362g00256, Peaxi162Scf00103g01619, Peaxi162Scf00014g00101, Peaxi162Scf00390g00125, Peaxi162Scf00096g00826, Peaxi162Scf00015g02216, Peaxi162Scf00433g00412, Peaxi162Scf00130g00929, Peaxi162Scf00102g01433, Peaxi162Scf00360g00813, Peaxi162Scf00273g00320, Peaxi162Scf00673g00129, Peaxi162Scf00027g00311, Peaxi162Scf01161g00322, Peaxi162Scf00180g00216, Peaxi162Scf00031g00232, Peaxi162Scf00130g00930, Peaxi162Scf00056g00316, Peaxi162Scf00067g00193, Peaxi162Scf00197g00046, Peaxi162Scf00339g01131, Peaxi162Scf00444g00118, Peaxi162Scf00152g01429, Peaxi162Scf00178g00067,
Peaxi162Scf00968g00212, Peaxi162Scf00064g00629, Peaxi162Scf00118g01314, Peaxi162Scf00767g00611, Peaxi162Scf00572g00216, Peaxi162Scf01238g00008, Peaxi162Scf00222g00714, Peaxi162Scf01111g00113, Peaxi162Scf00664g00033, Peaxi162Scf00948g00113, Peaxi162Scf00175g00320, Peaxi162Scf00247g01011, Peaxi162Scf00758g00054, Peaxi162Scf00068g02417, Peaxi162Scf01216g00070, Peaxi162Scf00266g00718, Peaxi162Scf00517g00513, Peaxi162Scf00097g02011, Peaxi162Scf00658g00212, Peaxi162Scf00901g00045, Peaxi162Scf00791g00422, Peaxi162Scf00255g01114, Peaxi162Scf00288g01016, Peaxi162Scf00635g00922, Peaxi162Scf01021g00005,
Peaxi162Scf00466g00710, Peaxi162Scf00141g01427, Peaxi162Scf00017g02219, Peaxi162Scf00203g00126, Peaxi162Scf00851g00054, Peaxi162Scf00152t00141, Peaxi162Scf00580g00016, Peaxi162Scf00880g00321, Peaxi162Scf00246g01118, Peaxi162Scf00227g00915, Peaxi162Scf00003g00013, Peaxi162Scf00185g00816, Peaxi162Scf00282g00619, Peaxi162Scf00550g00553, Peaxi162Scf00003g02335, Peaxi162Scf00287g00196, Peaxi162Scf00231g00328, Peaxi162Scf00421g00071, Peaxi162Scf00262g00025, Peaxi162Scf00208g00185, Peaxi162Scf00163g00009, Peaxi162Scf00526g00718, Peaxi162Scf00966g00117, Peaxi162Scf00367g00519, Peaxi162Scf00075g01928,
Peaxi162Scf00206g00019, Peaxi162Scf00081g00618, Peaxi162Scf01336g00018, Peaxi162Scf00174g00073, Peaxi162Scf00474g00732, Peaxi162Scf00356g00079, Peaxi162Scf00574g00927, Peaxi162Scf00062g00138, Peaxi162Scf00170g00413, Peaxi162Scf00286g00829, Peaxi162Scf00342t00516, Peaxi162Scf00916g00007, Peaxi162Scf00047g00239, Peaxi162Scf00717g00001, Peaxi162Scf00194g00634, Peaxi162Scf00253g01410, Peaxi162Scf00136g00622, Peaxi162Scf00073g01825, Peaxi162Scf00102g01644, Peaxi162Scf00328g00117, Peaxi162Scf00694g00430, Peaxi162Scf00802g00014, Peaxi162Scf00171g00431, Peaxi162Scf00021g00046, Peaxi162Scf00570g00049,
Peaxi162Scf00205g00924, Peaxi162Scf00008g04616, Peaxi162Scf00011g00819, Peaxi162Scf00328g00127, Peaxi162Scf00591g00511, Peaxi162Scf00700g00067, Peaxi162Scf00235g00321, Peaxi162Scf00089g01026, Peaxi162Scf00158g00165, Peaxi162Scf00437g00326, Peaxi162Scf00075g01713, Peaxi162Scf00004g00318, Peaxi162Scf01419g00115, Peaxi162Scf00064g01327, Peaxi162Scf00029g02519, Peaxi162Scf01216g00039, Peaxi162Scf00893g00013, Peaxi162Scf00026g00187, Peaxi162Scf00017g03254, Peaxi162Scf00179g00544, Peaxi162Scf00299g00612, Peaxi162Scf00372g01313, Peaxi162Scf00063g02418, Peaxi162Scf00007g00023, Peaxi162Scf00074g00224,
Peaxi162Scf00042g00096, Peaxi162Scf00020g01226, Peaxi162Scf00263g00033, Peaxi162Scf00139g00098, Peaxi162Scf00342t00510, Peaxi162Scf00571g00529, Peaxi162Scf00186g00007, Peaxi162Scf00226g00716, Peaxi162Scf00570g00714, Peaxi162Scf00350g00058, Peaxi162Scf01261g00138, Peaxi162Scf01600g00007, Peaxi162Scf00420g00087, Peaxi162Scf00632g00416, Peaxi162Scf00016g02334, Peaxi162Scf00299g00546, Peaxi162Scf00442g00029, Peaxi162Scf00991t00032, Peaxi162Scf00023g02310, Peaxi162Scf01012g00242, Peaxi162Scf00263g00927, Peaxi162Scf00152g01342, Peaxi162Scf00088g01619, Peaxi162Scf00271g00614, Peaxi162Scf00528g00121,
Peaxi162Scf00003g00306, Peaxi162Scf00081g01710, Peaxi162Scf00086g00125, Peaxi162Scf00049g00231, Peaxi162Scf00213g00118, Peaxi162Scf00074g00005, Peaxi162Scf00015g00069, Peaxi162Scf00973g00315, Peaxi162Scf00017g03040, Peaxi162Scf01038g00005, Peaxi162Scf00015g00638, Peaxi162Scf01030g00013, Peaxi162Scf00103g00144, Peaxi162Scf00011g01832, Peaxi162Scf00096g00412, Peaxi162Scf00025g00321, Peaxi162Scf00404g00061, Peaxi162Scf00569g00049, Peaxi162Scf00540g00128, Peaxi162Scf00128g01139, Peaxi162Scf00074g00624, Peaxi162Scf00071g00088, Peaxi162Scf00818g00014, Peaxi162Scf00002g02715, Peaxi162Scf00048g00166,
Peaxi162Scf00691g00518, Peaxi162Scf00230g01011, Peaxi162Scf00188g00134, Peaxi162Scf00037g00924, Peaxi162Scf00126t00041, Peaxi162Scf00192g00920, Peaxi162Scf00268g01418, Peaxi162Scf00211g00105, Peaxi162Scf00304g00137, Peaxi162Scf00101g00813, Peaxi162Scf00182g00009, Peaxi162Scf00915g00029, Peaxi162Scf00020g00814, Peaxi162Scf00450g00417, Peaxi162Scf01100g00012, Peaxi162Scf00517g00428, Peaxi162Scf00170g00819, Peaxi162Scf00346g00315, Peaxi162Scf00007g00223, Peaxi162Scf00853g00433, Peaxi162Scf00270g00061, Peaxi162Scf00114g00001, Peaxi162Scf00074g00026, Peaxi162Scf00016g00114, Peaxi162Scf00253g00036,
Peaxi162Scf00174g00101, Peaxi162Scf00540g00616, Peaxi162Scf00102g00521, Peaxi162Scf00054g01715, Peaxi162Scf00363g00323, Peaxi162Scf00224g00218, Peaxi162Scf00013g00007, Peaxi162Scf00231g00330, Peaxi162Scf00978g00214, Peaxi162Scf02133g00022, Peaxi162Scf00643g00652, Peaxi162Scf00676g00219, Peaxi162Scf00876g00218, Peaxi162Scf00890g00001, Peaxi162Scf00197g00034, Peaxi162Scf01372g00023, Peaxi162Scf00226g00416, Peaxi162Scf00105g00077, Peaxi162Scf00198g00136, Peaxi162Scf00904g00454, Peaxi162Scf00570g00117, Peaxi162Scf00016g01742, Peaxi162Scf00141g00133, Peaxi162Scf00194g01048, Peaxi162Scf01039g00135,
Peaxi162Scf00211g00128, Peaxi162Scf00174g00223, Peaxi162Scf00219g00029, Peaxi162Scf00469g00034, Peaxi162Scf01242g00002, Peaxi162Scf01313g00232, Peaxi162Scf00481g00048, Peaxi162Scf00066g00613, Peaxi162Scf00019g00184, Peaxi162Scf00102g00168, Peaxi162Scf00003g03239, Peaxi162Scf00030g01017, Peaxi162Scf00007g00429, Peaxi162Scf00523g00013, Peaxi162Scf00057g10141, Peaxi162Scf00016g02533, Peaxi162Scf00295g00075, Peaxi162Scf00393g00718, Peaxi162Scf00522g00115, Peaxi162Scf00488g00924, Peaxi162Scf00990g00016, Peaxi162Scf00331g00314, Peaxi162Scf00111g01327, Peaxi162Scf00166g01045, Peaxi162Scf00209g00516,
Peaxi162Scf00129g00635, Peaxi162Scf00130g00422, Peaxi162Scf00045g02427, Peaxi162Scf00073g00132, Peaxi162Scf35682g00001, Peaxi162Scf00476g00039, Peaxi162Scf00068g01814, Peaxi162Scf00394g00716, Peaxi162Scf00699g00650, Peaxi162Scf00225g00143, Peaxi162Scf00358g00513, Peaxi162Scf00669g00007, Peaxi162Scf00700g00055, Peaxi162Scf00620g00526, Peaxi162Scf00320g00123, Peaxi162Scf00219t00032, Peaxi162Scf00683g00043, Peaxi162Scf00915g00031, Peaxi162Scf00877g00139, Peaxi162Scf00957g00326, Peaxi162Scf00038g00014, Peaxi162Scf00097g01013, Peaxi162Scf00952g00110, Peaxi162Scf00192g00019, Peaxi162Scf00002g00815,
Peaxi162Scf00021g01518, Peaxi162Scf00752g00069, Peaxi162Scf00062g00086, Peaxi162Scf00416g00117, Peaxi162Scf00205g00039, Peaxi162Scf00075g00009, Peaxi162Scf00498g00620, Peaxi162Scf00152g00711, Peaxi162Scf03258g00007, Peaxi162Scf00688g00223, Peaxi162Scf00461g00091, Peaxi162Scf00047g01312, Peaxi162Scf00039g00429, Peaxi162Scf00518g00512, Peaxi162Scf01425t00011, Peaxi162Scf00286g00532, Peaxi162Scf00126g10123, Peaxi162Scf00713g00619, Peaxi162Scf00013g00122, Peaxi162Scf00156g00619, Peaxi162Scf00342t00411, Peaxi162Scf00287g00124, Peaxi162Scf00089g00515, Peaxi162Scf00416g00418, Peaxi162Scf01257g00026,
Peaxi162Scf00088g00077, Peaxi162Scf00066g00164, Peaxi162Scf00520g00221, Peaxi162Scf00465g00066, Peaxi162Scf00016g02621, Peaxi162Scf00089g00023, Peaxi162Scf00385g00039, Peaxi162Scf00469g00632, Peaxi162Scf00005g00006, Peaxi162Scf00353g00735, Peaxi162Scf00041g00434, Peaxi162Scf00377g00830, Peaxi162Scf00000g00214, Peaxi162Scf00323g00616, Peaxi162Scf00160g01764, Peaxi162Scf00362g00137, Peaxi162Scf00486g00089, Peaxi162Scf00117g01729, Peaxi162Scf00125g00122, Peaxi162Scf00047g00243, Peaxi162Scf00964g00144, Peaxi162Scf00788g00022, Peaxi162Scf00628g00052, Peaxi162Scf00038g00918, Peaxi162Scf01055g00116,
Peaxi162Scf00786g00012, Peaxi162Scf01276g00037, Peaxi162Scf00041g01424, Peaxi162Scf00288g00045, Peaxi162Scf00168g00079, Peaxi162Scf00091g00516, Peaxi162Scf00638g00024, Peaxi162Scf00114g00035, Peaxi162Scf00109g00034, Peaxi162Scf01172g00031, Peaxi162Scf00540g00011, Peaxi162Scf00285g00820, Peaxi162Scf00565g00015, Peaxi162Scf00832g10019, Peaxi162Scf00524g00104, Peaxi162Scf00468g00023, Peaxi162Scf00928g10024, Peaxi162Scf00017g00219, Peaxi162Scf00165g01519, Peaxi162Scf00011g01430, Peaxi162Scf00205g00053, Peaxi162Scf00658g00065, Peaxi162Scf00788g00114, Peaxi162Scf00387g00068, Peaxi162Scf00238g01417,
Peaxi162Scf00324g00113, Peaxi162Scf00299g00549, Peaxi162Scf00025g02825, Peaxi162Scf00131g01514, Peaxi162Scf00550g00549, Peaxi162Scf00016g00047, Peaxi162Scf00533g00001, Peaxi162Scf00115g00081, Peaxi162Scf00620g00814, Peaxi162Scf00220g00211, Peaxi162Scf00753g00336, Peaxi162Scf00423g00316, Peaxi162Scf01101g00007, Peaxi162Scf00474g00018, Peaxi162Scf00208g00027, Peaxi162Scf00092g00336, Peaxi162Scf00515g00128, Peaxi162Scf00848g00224, Peaxi162Scf00377g00722, Peaxi162Scf01073g00116, Peaxi162Scf00073g01724, Peaxi162Scf00316g00517, Peaxi162Scf00046g00418, Peaxi162Scf03783g00001, Peaxi162Scf00700g00142,
Peaxi162Scf00002g03614, Peaxi162Scf00001g00054, Peaxi162Scf00708g00211, Peaxi162Scf00801g00731, Peaxi162Scf00173g00068, Peaxi162Scf00034g00147, Peaxi162Scf00265g00022, Peaxi162Scf00231g00029, Peaxi162Scf00037g00237, Peaxi162Scf00073g00133, Peaxi162Scf01168g00117, Peaxi162Scf01292g00029, Peaxi162Scf01009g00022, Peaxi162Scf00487g00114, Peaxi162Scf00342t00413, Peaxi162Scf00218g02111, Peaxi162Scf00207g00023, Peaxi162Scf00539g00006, Peaxi162Scf00259g00104, Peaxi162Scf00030t00072, Peaxi162Scf00481g00619, Peaxi162Scf00945g00215, Peaxi162Scf00415g00213, Peaxi162Scf00069g00214, Peaxi162Scf00231g00432

Regulon: Peaxi162Scf00116g00022 targets
